Organism: Aphanomyces stellatus. Proteins placed by automatic annotation (unreviewed entries).

Other members. Genes: Aste57867_13804 (ASTE57867_13804, A0A485L0S0)

Pathway: pyridoxal 5'-phosphate salvage (cofactor metabolism) in Aphanomyces stellatus.
